Glycerolipid metabolism in unclassified Clostridiales 5 (metagenomic species pangenome msp_0404)
Subsystem of Gut microbiome atlas model msp_0404, a genome-scale metabolic model of unclassified Clostridiales 5 (metagenomic species pangenome msp_0404). It holds 12 reactions.
The model file names no subsystems; reactions are grouped by the subsystem or pathway that their identifiers have in BiGG, VMH, KEGG or MetaCyc, so a group may be only a fragment of its pathway.

- NADH + H+ + D-Glyceraldehyde => NAD + Glycerol in the cytosol. Glycerol:NAD+ oxidoreductase (EC 1.1.1.1, 1.1.1.2, 1.1.1.21, 1.1.1.72), no gene assigned.
- ATP + Glycerol => ADP + Glycerol-3-phosphate in the cytosol. ATP:glycerol 3-phosphotransferase (EC 2.7.1.30), no gene assigned.
- Glycerol-3-phosphate + Acyl-CoA => CoA + 1-Acyl-sn-glycerol 3-phosphate in the cytosol. acyl-CoA:sn-glycerol-3-phosphate 1-O-acyltransferase (EC 2.3.1.15), no gene assigned.
- 1-Acyl-sn-glycerol 3-phosphate + Acyl-CoA => CoA + 1,2-diacyl-sn-glycerol 3-phosphate in the cytosol. 1-acylglycerol-3-phosphate O-acyltransferase (EC 2.3.1.51), no gene assigned.
- NADPH + H+ + D-Glyceraldehyde => NADP + Glycerol in the cytosol. Glycerol:NADP+ oxidoreductase (EC 1.1.1.1, 1.1.1.2, 1.1.1.21, 1.1.1.72), no gene assigned.
- H2O + NAD + D-Glyceraldehyde => NADH + 2 H+ + Glycerate in the cytosol. D-Glyceraldehyde:NAD+ oxidoreductase (EC 1.2.1.3), no gene assigned.
- ATP + 1,2-Diacyl-sn-glycerol => ADP + 1,2-diacyl-sn-glycerol 3-phosphate in the cytosol. ATP:1,2-diacylglycerol 3-phosphotransferase (EC 2.7.1.107), no gene assigned.
- H2O + 1,2-Diacyl-sn-glycerol => Carboxylic acid + H+ + Glyceride in the cytosol. 1,2-Diacyl-sn-glycerol acylhydrolase (EC 3.1.1.3, 3.1.1.79), no gene assigned.
- H2O + Glyceride => Carboxylic acid + H+ + Glycerol in the cytosol. Glycerol-ester acylhydrolase (EC 3.1.1.23, 3.1.1.79), no gene assigned.
- UDP-glucose + 1,2-Diacyl-sn-glycerol <=> UDP + Glcbeta1->3acyl2Gro in the cytosol. UDPglucose:1,2-diacylglycerol 3-D-glucosyltransferase (EC 2.4.1.157), no gene assigned.
- UDP-glucose + Glcbeta1->3acyl2Gro <=> UDP + Diglucosyl-diacylglycerol in the cytosol. Diglucosyl diacylglycerol synthase (EC 2.4.1.-), no gene assigned.
- H2O + DGDG => Galactose + MGDG in the cytosol. Digalactosyl-diacylglycerol galactohydrolase (EC 3.2.1.22), no gene assigned.